Protein translocation > mitochondrion > outer mitochondrion membrane TOM translocation system > receptor component Tom22
Oryza sativa Japonica Group, MapMan bin assignment (MapMan store resource 541)

Identifier: 23.2.1.2
Parent bin: Protein translocation > mitochondrion > outer mitochondrion membrane TOM translocation system

Genes assigned to this bin (3):
- LOC4329408 (mitochondrial import receptor subunit TOM9-2)
- LOC107278471 (mitochondrial import receptor subunit TOM9-2)
- LOC_Os02g03880
